One subsystem of 2683196.3 (emmamglass/ProbioticsAndWomensHealth), a genome-scale metabolic model of Pigmentibacter ruber: 22 reactions and 32 genes.
The model file names no subsystems; reactions are grouped by the subsystem or pathway that their identifiers have in BiGG, VMH, KEGG or MetaCyc, so a group may be only a fragment of its pathway.
Gene identifiers with a prefix, such as muc:MuYL_4892, appear to be sequence matches in KEGG and can belong to other species.

- S-Adenosyl-L-methionine + 2-Octaprenyl-3-methyl-5-hydroxy-6-methoxy-1,4-benzoquinone <=> S-Adenosyl-homocysteine + Ubiquinone-8 + 3 H+ in the cytosol. R05614 (EC 2.1.1.64), encoded by muc:MuYL_4892 or hyf:DTO96_100378 or bhy:BHWA1_00423 or syj:D082_21350 or sbf:JCM31447_01570.
- 2-Octaprenyl-6-hydroxyphenol + S-Adenosyl-L-methionine <=> 2-Octaprenyl-6-methoxyphenol + S-Adenosyl-homocysteine + H+ in the cytosol. S-Adenosyl-L-Methionine:3-(All-Trans-Octaprenyl)Benzene-1,2-Diol 2-O-Methyltransferase (EC 2.1.1.222), encoded by muc:MuYL_4892 or hyf:DTO96_100378 or bhy:BHWA1_00423 or syj:D082_21350 or sbf:JCM31447_01570.
- 3-Polyprenylcatechol + S-Adenosyl-L-methionine <=> 2-Polyprenyl-6-methoxyphenol + S-Adenosyl-homocysteine + H+ in the cytosol. S-Adenosyl-L-Methionine:3-Polyprenylcatechol 1-O-Methyltransferase; (EC 2.1.1.-, 2.1.1.222), encoded by muc:MuYL_4892 or hyf:DTO96_100378 or bhy:BHWA1_00423 or syj:D082_21350 or sbf:JCM31447_01570.
- 2-Polyprenyl-3-methyl-5-hydroxy-6-methoxy-1,4-benzoquinone + S-Adenosyl-L-methionine <=> S-Adenosyl-homocysteine + Q in the cytosol. R08781 (EC 2.1.1.114, 2.1.1.64), encoded by muc:MuYL_4892 or hyf:DTO96_100378 or bhy:BHWA1_00423 or syj:D082_21350 or sbf:JCM31447_01570.
- 2-Polyprenyl-6-methoxy-1,4-benzoquinone + S-Adenosyl-L-methionine <=> 2-Polyprenyl-3-methyl-6-methoxy-1,4-benzoquinone + S-Adenosyl-homocysteine + H+ in the cytosol. R08774 (EC 2.1.1.201), encoded by ise:JBKA6_0833 or sbf:JCM31447_22290 or sbf:JCM31447_10680 or cia:BEN51_02290.
- 2dmmq7 + S-Adenosyl-L-methionine <=> S-Adenosyl-homocysteine + H+ + mql7 in the cytosol. S-Adenosyl-L-Methione:Demethylmenaquinone Methyltransferase (EC 2.1.1.163), encoded by ise:JBKA6_0833 or sbf:JCM31447_22290 or sbf:JCM31447_10680 or cia:BEN51_02290.
- Demethylmenaquinol + S-Adenosyl-L-methionine <=> S-Adenosyl-homocysteine + H+ + Menaquinol in the cytosol. S-adenosyl-L-methione:demethylmenaquinol methyltransferase (EC 2.1.1.163), encoded by ise:JBKA6_0833 or sbf:JCM31447_22290 or sbf:JCM31447_10680 or cia:BEN51_02290.
- mql7 + NADH + H+ <=> Menaquinol + NAD in the cytosol. Nadh:Menaquinone Oxidoreductase (EC 1.6.5.2), encoded by esj:SJ05684_b55300 or dat:HRM2_16600 or meu:ACJ67_05520.
- L-Tyrosine + 2-Oxoglutarate <=> p-hydroxyphenylpyruvate + L-Glutamate in the cytosol. Tyrosine Transaminase (EC 2.6.1.1, 2.6.1.5, 2.6.1.57), encoded by lmay:DPV73_15890 or sbf:JCM31447_21130 or pagr:E2H98_16655 or nmr:Nmar_0546 or sbf:JCM31447_07590 or cbv:U729_82 or sbf:JCM31447_20410.
- O2 + p-hydroxyphenylpyruvate => Homogentisate + CO2 in the cytosol. 4-Hydroxyphenylpyruvate-Dioxygenase-Rxn.E (EC 1.13.11.27), encoded by sbf:JCM31447_30750 or ttf:THTE_0823.
- 2-Octaprenyl-6-methoxy-1,4-benzoquinone + S-Adenosyl-L-methionine => 2-Octaprenyl-3-methyl-6-methoxy-1,4-benzoquinone + S-Adenosyl-homocysteine + H+ in the cytosol. rxn03397_c (EC 2.1.1.201), encoded by ise:JBKA6_0833 or sbf:JCM31447_22290 or sbf:JCM31447_10680 or cia:BEN51_02290.
- Chorismate <=> Isochorismate in the cytosol. Menf (EC 5.4.4.2, 5.4.99.6), encoded by sbf:JCM31447_29870.
- Isochorismate + 2-Oxoglutarate + H+ => 2-Succinyl-5-enolpyruvyl-6-hydroxy-3-cyclohexene-1-carboxylate + CO2 in the cytosol. Sephchc Synthase (EC 2.2.1.9), encoded by sbf:JCM31447_14510.
- 2-Succinyl-5-enolpyruvyl-6-hydroxy-3-cyclohexene-1-carboxylate => Pyruvate + SHCHC in the cytosol. 5-Enolpyruvoyl-6-Hydroxy-2-Succinylcyclohex-3-Ene-1-Carboxylate Pyruvate-Lyase [(1R,6R)-6-Hydroxy-2-Succinylcyclohexa-2,4-Diene-1-Carboxylate-Forming] (EC 4.2.99.20), encoded by ial:IALB_1319 or sbf:JCM31447_318500.
- SHCHC => Succinylbenzoate + H2O in the cytosol. (1R,6R)-6-hydroxy-2-succinylcyclohexa-2,4-diene-1-carboxylate hydrolyase (2-succinylbenzoate-forming) (EC 4.2.1.113), encoded by bfd:NCTC4823_00528 or sbf:JCM31447_29690.
- Succinylbenzoate + ATP + CoA => Succinylbenzoyl-CoA + PPi + AMP + H+ in the cytosol. O-Succinylbenzoate:CoA ligase (AMP-forming) (EC 6.2.1.26), encoded by sbf:JCM31447_29680.
- Succinylbenzoyl-CoA + H+ <=> H2O + 1,4-Dihydroxy-2-naphthoyl-CoA in the cytosol. Naphthoate Synthase (EC 4.1.3.36), encoded by sbf:JCM31447_29720.
- 1,4-Dihydroxy-2-naphthoyl-CoA + H2O => 1-4-Dihydroxy-2-naphthoate + CoA + H+ in the cytosol. 1,4-dihydroxy-2-naphthoyl-CoA hydrolase (EC 3.1.2.28), encoded by gee:GM3708_1378.
- Phytyl diphosphate + 1-4-Dihydroxy-2-naphthoate => Demethylphylloquinone + CO2 + PPi + 2 H+ in the cytosol. rxn04673 (EC 2.5.1.-), encoded by sbf:JCM31447_29710.
- Demethylphylloquinone + S-Adenosyl-L-methionine => Vitamin K1 + S-Adenosyl-homocysteine + H+ in the cytosol. rxn04674 (EC 2.1.1.163), encoded by ise:JBKA6_0833 or sbf:JCM31447_22290 or sbf:JCM31447_10680 or cia:BEN51_02290.
- delta-Tocopherol + S-Adenosyl-L-methionine => beta-Tocopherol + S-Adenosyl-homocysteine + H+ in the cytosol. RXN-2562 (EC 2.1.1.95), encoded by lbo:LBWT_42280.
- gamma-Tocopherol + S-Adenosyl-L-methionine => Vitamin E + S-Adenosyl-homocysteine + H+ in the cytosol. S-adenosyl-L-methionine:gamma-tocopherol 5-O-methyltransferase (EC 2.1.1.95), encoded by lbo:LBWT_42280.

Genes: muc:MuYL_4892, hyf:DTO96_100378, bhy:BHWA1_00423, syj:D082_21350, sbf:JCM31447_01570, esj:SJ05684_b55300, dat:HRM2_16600, meu:ACJ67_05520, bfd:NCTC4823_00528, sbf:JCM31447_29690, lmay:DPV73_15890, sbf:JCM31447_21130, pagr:E2H98_16655, nmr:Nmar_0546, sbf:JCM31447_07590, cbv:U729_82, sbf:JCM31447_20410, ise:JBKA6_0833, sbf:JCM31447_22290, sbf:JCM31447_10680, cia:BEN51_02290, sbf:JCM31447_14510, ial:IALB_1319, sbf:JCM31447_318500, sbf:JCM31447_29870, gee:GM3708_1378, sbf:JCM31447_29710, lbo:LBWT_42280, sbf:JCM31447_30750, ttf:THTE_0823, sbf:JCM31447_29720, sbf:JCM31447_29680

Subsystem: Ubiquinone and other terpenoid-quinone biosynthesis